Target: Ptp4a2
Organism: Mus musculus (translated from human by orthology)
Identifier: O70274
Protein name: Protein tyrosine phosphatase type IVA 2

Regulation collected from pathway and interaction resources:
1. Ar (Androgen receptor) regulates transcription of Ptp4a2 [HTRIdb; PMID 20610535]
2. Foxp3 (Forkhead box protein P3) regulates transcription of Ptp4a2 [HTRIdb; PMID 20554955]
3. Tp53 (Cellular tumor antigen p53) induces transcription of Ptp4a2 [HTRI, HTRIdb, DoRothEA confidence D; PMID 16980608]
4. Binding partners, no direction known: Cnnm1 [HINT, HuRI, IntAct; PMID 28330616, 33961781, 32296183]; Cnnm3 [HINT, IntAct, SPIKE; PMID 17353931, 24632616, 27856537, 28246390, 28330616, 33961781, 17145710]; Cnnm4 [HINT, SPIKE; PMID 27880917, 28330616, 33961781, 17353931]; Fnta [HINT, SPIKE; PMID 17353931, 33961781, 17145710]; Ptp4a1 [HINT, IntAct, SPIKE; PMID 17353931, 28330616, 33961781, 36300783, 17145710]; Rabggtb [HINT, HPRD, Lit-BM-17; PMID 11447212, 33961781, 26186194]